EMBL GEMs Nonlabens ulvanivorans PLR: Transport, Outer Membrane Porin
Organism: Nonlabens ulvanivorans PLR
51 reactions and 4 genes.
The model file names no subsystems; reactions are grouped by the subsystem or pathway that their identifiers have in BiGG, VMH, KEGG or MetaCyc, so a group may be only a fragment of its pathway.

1. 4-hydroxy-benzyl alcohol transport via diffusion (extracellular to periplasm) (4HBAtex)
   4-Hydroxy-benzyl alcohol [extracellular space] <-> 4-Hydroxy-benzyl alcohol [periplasm]
   Genes: WP_036582826.1 or R1T42_RS05835 [WP_036584837_1]

2. Acetate transport via diffusion (extracellular to periplasm) (ACtex)
   Acetate [extracellular space] <-> Acetate [periplasm]
   Genes: WP_036582826.1 or R1T42_RS05835 [WP_036584837_1]

3. D-alanyl-D-alanine (DalaDala) transport via diffusion (extracellular to periplasm) (ALAALAtex)
   D-Alanyl-D-alanine [extracellular space] <-> D-Alanyl-D-alanine [periplasm]

4. GlcNAc-anhMurNAc transport via diffusion (extracellular to periplasm) (ANHGMtex)
   N-Acetyl-D-glucosamine(anhydrous)N-Acetylmuramic acid [extracellular space] <-> N-Acetyl-D-glucosamine(anhydrous)N-Acetylmuramic acid [periplasm]

5. L-asparagine transport via diffusion (extracellular to periplasm) (ASNtex)
   L-Asparagine [extracellular space] <-> L-Asparagine [periplasm]

6. Arsenite transport via diffusion (extracellular to periplasm) (ASO3tex)
   Arsenite [extracellular space] <-> Arsenite [periplasm]

7. Butyrate transport via diffusion (extracellular to periplasm) (BUTtex)
   Butyrate (n-C4:0) [extracellular space] <-> Butyrate (n-C4:0) [periplasm]
   Genes: WP_036582826.1 or R1T42_RS05835 [WP_036584837_1]

8. Calcium (Ca+2) transport via diffusion (extracellular to periplasm) (CA2tex), EC 3.6.3.8
   Calcium [extracellular space] <-> Calcium [periplasm]
   Genes: WP_036582826.1 or R1T42_RS05835 [WP_036584837_1]

9. Chloride (Cl-1) transport via diffusion (extracellular to periplasm) (CLtex)
   Chloride [extracellular space] <-> Chloride [periplasm]
   Genes: WP_036582826.1 or R1T42_RS05835 [WP_036584837_1]

10. CO2 transport via diffusion (extracellular to periplasm) (CO2tex)
   CO2 [extracellular space] <-> CO2 [periplasm]
   Genes: WP_036582826.1 or R1T42_RS05835 [WP_036584837_1]

11. Cobalt (Co+2) transport via diffusion (extracellular to periplasm) (COBALT2tex)
   Co2+ [extracellular space] <-> Co2+ [periplasm]
   Genes: WP_036582826.1 or R1T42_RS05835 [WP_036584837_1]

12. Copper (Cu+2) transport via diffusion (extracellular to periplasm) (CU2tex)
   Cu2+ [extracellular space] <-> Cu2+ [periplasm]
   Genes: WP_036582826.1 or R1T42_RS05835 [WP_036584837_1]

13. D-Alanine transport via diffusion (extracellular to periplasm) (DALAtex)
   D-Alanine [extracellular space] <-> D-Alanine [periplasm]

14. Ethanol transport via diffusion (extracellular to periplasm) (ETOHtex)
   Ethanol [extracellular space] <-> Ethanol [periplasm]
   Genes: WP_036582826.1 or R1T42_RS05835 [WP_036584837_1]

15. Iron (II) transport via diffusion (extracellular to periplasm) (FE2tex)
   Fe2+ [extracellular space] <-> Fe2+ [periplasm]
   Genes: WP_036582826.1 or R1T42_RS05835 [WP_036584837_1]

16. Iron (III) transport via diffusion (extracellular to periplasm) (FE3tex)
   Fe3+ [extracellular space] <-> Fe3+ [periplasm]
   Genes: WP_036582826.1 or R1T42_RS05835 [WP_036584837_1]

17. Formate transport via diffusion (extracellular to periplasm) (FORtex)
   Formate [extracellular space] <-> Formate [periplasm]
   Genes: WP_036582826.1 or R1T42_RS05835 [WP_036584837_1]

18. Glycero-3-phosphoethanolamine transport via diffusion (extracellular to periplasm) (G3PEtex)
   Sn-Glycero-3-phosphoethanolamine [extracellular space] <-> Sn-Glycero-3-phosphoethanolamine [periplasm]

19. D-galactose transport via diffusion (extracellular to periplasm) (GALtex)
   D-Galactose [extracellular space] <-> D-Galactose [periplasm]

20. D-gluconate transport via diffusion (extracellular to periplasm) (GLCNtex)
   D-Gluconate [extracellular space] <-> D-Gluconate [periplasm]

21. L-glutamine transport via diffusion (extracellular to periplasm) (GLNtex)
   L-Glutamine [extracellular space] <-> L-Glutamine [periplasm]

22. Glycerol transport via diffusion (extracellular to periplasm) (GLYCtex)
   Glycerol [extracellular space] <-> Glycerol [periplasm]
   Genes: WP_036582826.1 or R1T42_RS05835 [WP_036584837_1]

23. H2O transport via diffusion (extracellular to periplasm) (H2Otex)
   H2O [extracellular space] <-> H2O [periplasm]
   Genes: WP_036582826.1 or WP_036583058.1 or WP_036584739.1 or R1T42_RS05835 [WP_036584837_1] (can also be spontaneous)

24. H2s transport via diffusion (extracellular to periplasm) (H2Stex)
   Hydrogen sulfide [extracellular space] <-> Hydrogen sulfide [periplasm]

25. Hydrogen transport via diffusion (extracellular to periplasm) (H2tex)
   H2 [extracellular space] <-> H2 [periplasm]
   Genes: WP_036582826.1 or R1T42_RS05835 [WP_036584837_1]

26. Proton transport via diffusion (extracellular to periplasm) (Htex)
   H+ [extracellular space] <-> H+ [periplasm]
   Genes: WP_036582826.1 or R1T42_RS05835 [WP_036584837_1]

27. Hypoxanthine transport via diffusion (extracellular to periplasm) (HYXNtex)
   Hypoxanthine [extracellular space] <-> Hypoxanthine [periplasm]
   Genes: WP_036582826.1 or R1T42_RS05835 [WP_036584837_1]

28. Inositol transport via diffusion (extracellular to periplasm) (INSTtex)
   Myo-Inositol [extracellular space] <-> Myo-Inositol [periplasm]

29. Potassium transport via diffusion (extracellular to periplasm) (Ktex)
   Potassium [extracellular space] <-> Potassium [periplasm]
   Genes: WP_036582826.1 or R1T42_RS05835 [WP_036584837_1]

30. L-alanyl-L-glutamate transport via diffusion (extracellular to periplasm) (LALALGLUtex)
   L-alanine-L-glutamate [extracellular space] <-> L-alanine-L-glutamate [periplasm]

31. Lactose transport via diffusion (extracellular to periplasm) (LCTStex)
   Lactose [extracellular space] <-> Lactose [periplasm]

32. L-leucine transport via diffusion (extracellular to periplasm) (LEUtex)
   L-Leucine [extracellular space] <-> L-Leucine [periplasm]
   Genes: WP_036582826.1 or R1T42_RS05835 [WP_036584837_1]

33. L-lysine transport via diffusion (extracellular to periplasm) (LYStex)
   L-Lysine [extracellular space] <-> L-Lysine [periplasm]
   Genes: WP_036582826.1 or R1T42_RS05835 [WP_036584837_1]

34. Methanol transport via diffusion (extracellular to periplasm) (MEOHtex)
   Methanol [extracellular space] <-> Methanol [periplasm]
   Genes: WP_036582826.1 or R1T42_RS05835 [WP_036584837_1]

35. Magnesium (Mg+2) transport via diffusion (extracellular to periplasm) (MG2tex)
   Magnesium [extracellular space] <-> Magnesium [periplasm]
   Genes: WP_036582826.1 or R1T42_RS05835 [WP_036584837_1]

36. Sodium transport via diffusion (extracellular to periplasm) (NAtex)
   Sodium [extracellular space] <-> Sodium [periplasm]
   Genes: WP_036582826.1 or R1T42_RS05835 [WP_036584837_1]

37. Ammonia transport via diffusion (extracellular to periplasm) (NH4tex)
   Ammonium [extracellular space] <-> Ammonium [periplasm]
   Genes: WP_036582826.1 or R1T42_RS05835 [WP_036584837_1] (can also be spontaneous)

38. Nickel transport via diffusion (extracellular to periplasm) (NI2tex)
   Nickel [extracellular space] <-> Nickel [periplasm]
   Genes: WP_036582826.1 or R1T42_RS05835 [WP_036584837_1]

39. Nitrite transport via diffusion (extracellular to periplasm) (NO2tex)
   Nitrite [extracellular space] <-> Nitrite [periplasm]
   Genes: WP_036582826.1 or R1T42_RS05835 [WP_036584837_1]

40. Nitrate transport via diffusion (extracellular to periplasm) (NO3tex)
   Nitrate [extracellular space] <-> Nitrate [periplasm]
   Genes: WP_036582826.1 or R1T42_RS05835 [WP_036584837_1]

41. Phosphate transport via diffusion (extracellular to periplasm) (PItex)
   Phosphate [extracellular space] <-> Phosphate [periplasm]
   Genes: WP_036582826.1 or R1T42_RS05835 [WP_036584837_1]

42. Propionate transport via diffusion (PPAtex)
   Propionate (n-C3:0) [extracellular space] <-> Propionate (n-C3:0) [periplasm]
   Genes: WP_036582826.1 or R1T42_RS05835 [WP_036584837_1]

43. L-Prolinylglycine transport via diffusion (extracellular to periplasm) (PROGLYtex)
   L-Prolinylglycine [extracellular space] <-> L-Prolinylglycine [periplasm]

44. Pyruvate transport via diffusion (extracellular to periplasm) (PYRtex)
   Pyruvate [extracellular space] <-> Pyruvate [periplasm]
   Genes: WP_036582826.1 or R1T42_RS05835 [WP_036584837_1]

45. Sulfite transport via diffusion (extracellular to periplasm) (SO3tex)
   Sulfite [extracellular space] <-> Sulfite [periplasm]
   Genes: WP_036582826.1 or R1T42_RS05835 [WP_036584837_1]

46. Sulfate transport via diffusion (extracellular to periplasm) (SO4tex)
   Sulfate [extracellular space] <-> Sulfate [periplasm]
   Genes: WP_036582826.1 or R1T42_RS05835 [WP_036584837_1]

47. D-tartrate transport via diffusion (extracellular to periplasm) (TARTRDtex)
   D-tartrate [extracellular space] <-> D-tartrate [periplasm]

48. Thiosulfate transport via diffusion (extracellular to periplasm) (TSULtex)
   Thiosulfate [extracellular space] <-> Thiosulfate [periplasm]
   Genes: WP_036582826.1 or R1T42_RS05835 [WP_036584837_1]

49. L-valine transport via diffusion (extracellular to periplasm) (VALtex)
   L-Valine [extracellular space] <-> L-Valine [periplasm]
   Genes: WP_036582826.1 or R1T42_RS05835 [WP_036584837_1]

50. D-xylose transport via diffusion (extracellular to periplasm) (XYLtex)
   D-Xylose [extracellular space] <-> D-Xylose [periplasm]

51. Zinc (Zn+2) transport via diffusion (extracellular to periplasm) (Zn2tex)
   Zinc [extracellular space] <-> Zinc [periplasm]
   Genes: WP_036582826.1 or R1T42_RS05835 [WP_036584837_1]

Genes: WP_036582826.1, R1T42_RS05835, WP_036583058.1, WP_036584739.1